Phosphatidylglycerol biosynthesis in Crenothrix polyspora

Class: Phospholipid metabolism. Proteins placed by automatic annotation (unreviewed entries).

Sub-pathway: phosphatidylglycerol from CDP-diacylglycerol
Step 2 of 2: phosphatidylglycerophosphatase (EC 3.1.3.27). Genes: pgpA (CRENPOLYSF1_480041, A0A1R4HC88), pgpA (CRENPOLYSF2_70007, A0A1R4HHL8)
  a 1,2-diacyl-sn-glycero-3-phospho-(1'-sn-glycero-3'-phosphate) + H2O = a 1,2-diacyl-sn-glycero-3-phospho-(1'-sn-glycerol) + phosphate [RHEA:33751]
